A KEGG organism pathway
Organism: Butyrivibrio proteoclasticus (Prokaryotes > Bacteria > Clostridia > Butyrivibrio)
Genes are placed on KEGG's reference pathway by orthology. The organism may not use every step.

Reaction sequence 1
(1) GDP-mannose => GDP-4-dehydro-6-deoxy-D-mannose. GDP-mannose <=> GDP-4-dehydro-6-deoxy-D-mannose + H2O (R00888, EC 4.2.1.47). Catalysed by GDPmannose 4,6-dehydratase: gmd2 (bpr_I2577).
(2) GDP-4-dehydro-6-deoxy-D-mannose <=> GDP-6-deoxy-D-mannose. GDP-6-deoxy-D-mannose + NAD+ <=> GDP-4-dehydro-6-deoxy-D-mannose + NADH + H+ (R03397, EC 1.1.1.281). Catalysed by GDP-4-dehydro-6-deoxy-D-mannose reductase: bpr_I0396, gmd1 (bpr_I0151). Alternatively: GDP-6-deoxy-D-mannose + NADP+ <=> GDP-4-dehydro-6-deoxy-D-mannose + NADPH + H+ (R03399, EC 1.1.1.281). Catalysed by GDP-4-dehydro-6-deoxy-D-mannose reductase: bpr_I0396, gmd1.

Reaction sequence 2 (genes listed for only part of it)
(1) D-Fructose 6-phosphate <=> D-Mannose 6-phosphate. D-Mannose 6-phosphate <=> D-Fructose 6-phosphate (R00772, EC 5.3.1.8). Catalysed by mannose-6-phosphate isomerase: manA (bpr_III250).
(2) D-Mannose 6-phosphate <=> D-Mannose 1-phosphate. Reaction R01818. No gene is listed for this step.
(3) D-Mannose 1-phosphate => GDP-mannose. GTP + D-Mannose 1-phosphate <=> Diphosphate + GDP-mannose (R00885, EC 2.7.7.13). Catalysed by mannose-1-phosphate guanylyltransferase: bpr_I2267, bpr_I0150.

Further reactions
  GDP-4-dehydro-6-deoxy-D-mannose => GDP-L-fucose. GDP-L-fucose + NADP+ <=> GDP-4-dehydro-6-deoxy-D-mannose + NADPH + H+ (R05692, EC 1.1.1.271). Catalysed by GDP-L-fucose synthase: bpr_I2578.
  D-Fructose => D-Fructose 6-phosphate. ATP + D-Fructose <=> ADP + D-Fructose 6-phosphate (R00760, EC 2.7.1.4). Catalysed by fructokinase: bpr_I1595, bpr_I1702.
  D-Fructose 6-phosphate => D-Fructose 1,6-bisphosphate. ATP + D-Fructose 6-phosphate <=> ADP + D-Fructose 1,6-bisphosphate (R00756, EC 2.7.1.11). Catalysed by 6-phosphofructokinase 1: pfkA4 (bpr_I2767); ATP-dependent phosphofructokinase / diphosphate-dependent phosphofructokinase: pfkA1 (bpr_I0224), pfkA3 (bpr_I2648), pfkA2 (bpr_I1068).
  D-Fructose 1,6-bisphosphate => D-Fructose 6-phosphate. D-Fructose 1,6-bisphosphate + H2O <=> D-Fructose 6-phosphate + Orthophosphate (R00762, EC 3.1.3.11). Catalysed by fructose-1,6-bisphosphatase III: fbp (bpr_I2084).
  D-Fructose 6-phosphate <=> D-Fructose 1,6-bisphosphate. Diphosphate + D-Fructose 6-phosphate <=> Orthophosphate + D-Fructose 1,6-bisphosphate (R00764, EC 2.7.1.90). Catalysed by ATP-dependent phosphofructokinase / diphosphate-dependent phosphofructokinase: pfkA1, pfkA3, pfkA2.
  D-Fructose 1,6-bisphosphate <=> D-Glyceraldehyde 3-phosphate. D-Fructose 1,6-bisphosphate <=> Glycerone phosphate + D-Glyceraldehyde 3-phosphate (R01068, EC 4.1.2.13). Catalysed by fructose-bisphosphate aldolase, class II: fbaA (bpr_I2903).
  D-Glyceraldehyde 3-phosphate <=> Glycerone phosphate (R01015, EC 5.3.1.1). Catalysed by triosephosphate isomerase (TIM): tpiA (bpr_I2048).
  D-Fructose 1-phosphate <=> Glycerone phosphate + D-Glyceraldehyde (R02568, EC 4.1.2.13). Catalysed by fructose-bisphosphate aldolase, class II: fbaA.
  D-Fructose 1-phosphate => D-Fructose 1,6-bisphosphate. ATP + D-Fructose 1-phosphate <=> ADP + D-Fructose 1,6-bisphosphate (R13203, EC 2.7.1.56). Catalysed by 1-phosphofructokinase: pfkB (bpr_I2103).
  D-Fructose => D-Fructose 1-phosphate. Protein N(pi)-phospho-L-histidine + D-Fructose <=> Protein histidine + D-Fructose 1-phosphate (R03232, EC 2.7.1.202). Catalysed by fructose PTS system EIIBC or EIIC component: bpr_I2104.
  L-Rhamnose <=> L-Rhamnulose (R02437, EC 5.3.1.14). Catalysed by L-rhamnose isomerase: rhaA (bpr_I1780).
  L-Rhamnulose => L-Rhamnulose 1-phosphate. ATP + L-Rhamnulose <=> ADP + L-Rhamnulose 1-phosphate (R03014, EC 2.7.1.5). Catalysed by rhamnulokinase: rhaB (bpr_I1778).
  L-Rhamnulose 1-phosphate => (S)-Lactaldehyde + Glycerone phosphate. L-Rhamnulose 1-phosphate <=> Glycerone phosphate + (S)-Lactaldehyde (R02263, EC 4.1.2.19). Catalysed by rhamnulose-1-phosphate aldolase: rhaD (bpr_I1779).
  D-Sorbitol <=> D-Fructose. D-Sorbitol + NAD+ <=> D-Fructose + NADH + H+ (R00875, EC 1.1.1.14). Catalysed by L-iditol 2-dehydrogenase: bpr_I2511.
  D-Allose 6-phosphate <=> D-Allulose 6-phosphate (R09030, EC 5.3.1.6). Catalysed by ribose 5-phosphate isomerase B: rpiB2 (bpr_III145), rpiB1 (bpr_I0273).

The pathway described above: Fructose and mannose metabolism - Butyrivibrio proteoclasticus
KEGG pathway bpb00051
Class: Metabolism > Carbohydrate metabolism

Modules complete in this genome
  GDP-L-Fuc biosynthesis, GDP-Man => GDP-L-Fuc (M01016)
  GDP-D-Rha biosynthesis, GDP-Man => GDP-D-Rha (M01018)
